Lipoprotein biosynthesis (diacylglyceryl transfer) in Nocardioides cavernae

Class: Protein modification. Proteins placed by automatic annotation (unreviewed entries).

Member: phosphatidylglycerol--prolipoprotein diacylglyceryl transferase (EC 2.5.1.145). Genes: lgt (F4692_003916, A0A7Y9H6F1)
  L-cysteinyl-[prolipoprotein] + a 1,2-diacyl-sn-glycero-3-phospho-(1'-sn-glycerol) = an S-1,2-diacyl-sn-glyceryl-L-cysteinyl-[prolipoprotein] + sn-glycerol 1-phosphate + H(+) [RHEA:56712]
